Glycogen biosynthesis in Hyunsoonleella flava

Class: Glycan biosynthesis. Proteins placed by automatic annotation (unreviewed entries).

Other members. Genes: glgB (EYD45_08240, A0A4V2JA55)
